7-cyano-7-deazaguanine biosynthesis in Epilithonimonas zeae

Class: Purine metabolism. Proteins placed by automatic annotation (unreviewed entries).

Member: 6-carboxytetrahydropterin synthase (EC 4.1.2.50). Genes: SAMN05444409_2396 (A0A1N6HD50)
  7,8-dihydroneopterin 3'-triphosphate + H2O = 6-carboxy-5,6,7,8-tetrahydropterin + triphosphate + acetaldehyde + 2 H(+) [RHEA:27966]
Member: 7-carboxy-7-deazaguanine synthase (EC 4.3.99.3). Genes: queE (SAMN05444409_2843, A0A1N6INT5)
  6-carboxy-5,6,7,8-tetrahydropterin + H(+) = 7-carboxy-7-carbaguanine + NH4(+) [RHEA:27974]
